Organism: Thalassovita mediterranea. Proteins placed by automatic annotation (unreviewed entries).

Sub-pathway: CoA from (R)-pantothenate
Step 1 of 5: pantothenate kinase (EC 2.7.1.33). Genes: coaX (TM5383_02843, A0A0P1GSI3)
  (R)-pantothenate + ATP = (R)-4'-phosphopantothenate + ADP + H(+) [RHEA:16373]
Step 3 of 5: phosphopantothenoylcysteine decarboxylase (EC 4.1.1.36); phosphopantothenate--cysteine ligase (CTP) (EC 6.3.2.5). Genes: coaBC (TM5383_00194, A0A0P1H1F8)
  N-[(R)-4-phosphopantothenoyl]-L-cysteine + H(+) = (R)-4'-phosphopantetheine + CO2 [RHEA:16793]
  (R)-4'-phosphopantothenate + L-cysteine + CTP = N-[(R)-4-phosphopantothenoyl]-L-cysteine + CMP + diphosphate + H(+) [RHEA:19397]
Step 4 of 5: pantetheine-phosphate adenylyltransferase (EC 2.7.7.3). Genes: coaD (TM5383_02646, A0A0P1GS46)
  (R)-4'-phosphopantetheine + ATP + H(+) = 3'-dephospho-CoA + diphosphate [RHEA:19801]
Step 5 of 5: dephospho-CoA kinase (EC 2.7.1.24). Genes: coaE (TM5383_02701, A0A0N7M293)
  3'-dephospho-CoA + ATP = ADP + CoA + H(+) [RHEA:18245]

Pathway: coenzyme A biosynthesis (cofactor biosynthesis) in Thalassovita mediterranea.
